Pentose phosphate pathway in Tepidanaerobacter acetatoxydans Re1

Class: Carbohydrate degradation. Proteins placed by automatic annotation (unreviewed entries).

Sub-pathway: D-glyceraldehyde 3-phosphate and beta-D-fructose 6-phosphate from D-ribose 5-phosphate and D-xylulose 5-phosphate (non-oxidative stage)
Step 2 of 3: transaldolase (EC 2.2.1.2). Genes: tal (TEPIRE1_1084, F4LRR7)
  D-sedoheptulose 7-phosphate + D-glyceraldehyde 3-phosphate = D-erythrose 4-phosphate + beta-D-fructose 6-phosphate [RHEA:17053]

Sub-pathway: D-ribulose 5-phosphate from D-glucose 6-phosphate (oxidative stage)
Step 3 of 3: phosphogluconate dehydrogenase (NADP(+)-dependent, decarboxylating) (EC 1.1.1.44). Genes: gndA (TEPIRE1_1889, F4LX84)
  6-phospho-D-gluconate + NADP(+) = D-ribulose 5-phosphate + CO2 + NADPH [RHEA:10116]
